Organism: Pyrus bretschneideri
Source: PlantRegMap
Method: promoter motif matches that lie in conserved elements or pass the FunTFBS conservation filter

Targets with a functional binding site (FunTFBS) (10):
Pbr008597.1, Pbr022426.1, Pbr001549.1, Pbr002608.1, Pbr042907.1, Pbr003951.2, Pbr018617.1, Pbr000752.1, Pbr022899.1, Pbr023234.1

Targets with a motif in a conserved element (19):
Pbr020089.1, Pbr008655.1, Pbr006175.1, Pbr012013.1, Pbr029109.1, Pbr003130.1, Pbr037092.1, Pbr017420.1, Pbr031999.1, Pbr010182.1, Pbr009892.1, Pbr038249.1, Pbr006155.1, Pbr031027.1, Pbr006870.1, Pbr022228.1, Pbr029818.1, Pbr004955.1, Pbr039965.1

Regulon: Pbr037852.1 targets
